A KEGG organism pathway
Organism: Paraburkholderia terricola (Prokaryotes > Bacteria > Betaproteobacteria > Paraburkholderia)
Genes are placed on KEGG's reference pathway by orthology. The organism may not use every step.
Only part of this genome's gene assignments is listed here.

[Reaction sequence 1]
(1) Pyruvate + Thiamin diphosphate => 2-(alpha-Hydroxyethyl)thiamine diphosphate. Pyruvate + Thiamin diphosphate <=> 2-(alpha-Hydroxyethyl)thiamine diphosphate + CO2 (R00014, EC 1.2.4.1). Catalysed by pyruvate dehydrogenase E1 component: aceE (CUJ90_06145), CUJ90_18370.
(2) 2-(alpha-Hydroxyethyl)thiamine diphosphate + Enzyme N6-(lipoyl)lysine <=> [Dihydrolipoyllysine-residue acetyltransferase] S-acetyldihydrolipoyllysine + Thiamin diphosphate (R03270, EC 1.2.4.1). Catalysed by pyruvate dehydrogenase E1 component: aceE, CUJ90_18370.
(3) [Dihydrolipoyllysine-residue acetyltransferase] S-acetyldihydrolipoyllysine <=> Acetyl-CoA + Enzyme N6-(dihydrolipoyl)lysine. Acetyl-CoA + Enzyme N6-(dihydrolipoyl)lysine <=> CoA + [Dihydrolipoyllysine-residue acetyltransferase] S-acetyldihydrolipoyllysine (R02569, EC 2.3.1.12). Catalysed by pyruvate dehydrogenase E2 component (dihydrolipoyllysine-residue acetyltransferase): aceF (CUJ90_06150), CUJ90_30710.
  Alternative to steps 1-3: Pyruvate => Acetyl-CoA. Pyruvate + CoA + NAD+ <=> Acetyl-CoA + CO2 + NADH + H+ (R00209, EC 1.2.1.104). Catalysed by pyruvate dehydrogenase E1 component: aceE, CUJ90_18370; dihydrolipoyl dehydrogenase: lpdA (CUJ90_06155), lpdA (CUJ90_11030); pyruvate dehydrogenase E2 component (dihydrolipoyllysine-residue acetyltransferase): aceF, CUJ90_30710.
(4) Enzyme N6-(dihydrolipoyl)lysine <=> Enzyme N6-(lipoyl)lysine. Enzyme N6-(dihydrolipoyl)lysine + NAD+ <=> Enzyme N6-(lipoyl)lysine + NADH + H+ (R07618, EC 1.8.1.4). Catalysed by dihydrolipoyl dehydrogenase: lpdA.

[Reaction sequence 2]
(1) Acetyl-CoA <=> Acetyl phosphate. Acetyl-CoA + Orthophosphate <=> CoA + Acetyl phosphate (R00230, EC 2.3.1.8). Catalysed by phosphate acetyltransferase: CUJ90_22070.
(2) Acetyl phosphate <=> Acetate. ATP + Acetate <=> ADP + Acetyl phosphate (R00315, EC 2.7.2.1). Catalysed by acetate kinase: CUJ90_22065, CUJ90_30595.

[Reaction sequence 3]
(1) Phosphoenolpyruvate + CO2 => Oxaloacetate. Orthophosphate + Oxaloacetate <=> H2O + Phosphoenolpyruvate + CO2 (R00345, EC 4.1.1.31). Catalysed by phosphoenolpyruvate carboxylase: CUJ90_04005.
(2) Oxaloacetate <=> (S)-Malate. (S)-Malate + NAD+ <=> Oxaloacetate + NADH + H+ (R00342, EC 1.1.1.37). Catalysed by malate dehydrogenase: CUJ90_24285.

[Further reactions]
  (S)-Malate <=> Pyruvate + CO2. (S)-Malate + NADP+ <=> Pyruvate + CO2 + NADPH + H+ (R00216, EC 1.1.1.40). Catalysed by malate dehydrogenase (oxaloacetate-decarboxylating)(NADP+): CUJ90_15540, CUJ90_16950.
  Pyruvate <=> Phosphoenolpyruvate. ATP + Pyruvate + H2O <=> AMP + Phosphoenolpyruvate + Orthophosphate (R00199, EC 2.7.9.2). Catalysed by pyruvate, water dikinase: CUJ90_10430.
  Phosphoenolpyruvate => Pyruvate. ATP + Pyruvate <=> ADP + Phosphoenolpyruvate (R00200, EC 2.7.1.40). Catalysed by pyruvate kinase: pyk (CUJ90_14955).
  Acetyl phosphate => Acetate. Acetyl phosphate + H2O <=> Acetate + Orthophosphate (R00317, EC 3.6.1.7). Catalysed by acylphosphatase: CUJ90_23590.
  Acetate <=> Acetyl adenylate. ATP + Acetate <=> Diphosphate + Acetyl adenylate (R00316, EC 6.2.1.1). Catalysed by acetyl-CoA synthetase: acs (CUJ90_05630), CUJ90_28320.
  Acetyl adenylate <=> Acetyl-CoA. Acetyl adenylate + CoA <=> AMP + Acetyl-CoA (R00236, EC 6.2.1.1). Catalysed by acetyl-CoA synthetase: acs, CUJ90_28320.
  Acetyl-CoA => Acetoacetyl-CoA. 2 Acetyl-CoA <=> CoA + Acetoacetyl-CoA (R00238, EC 2.3.1.9). Catalysed by acetyl-CoA C-acetyltransferase: CUJ90_01165, CUJ90_07835, CUJ90_07860, CUJ90_08445, CUJ90_10950, CUJ90_25490.
  Acetyl-CoA => (S)-Malate. (S)-Malate + CoA <=> Acetyl-CoA + H2O + Glyoxylate (R00472, EC 2.3.3.9). Catalysed by malate synthase: CUJ90_08670, CUJ90_10685.
  Pyruvate => Acetate. Pyruvate + Ubiquinone + H2O <=> Acetate + Ubiquinol + CO2 (R03145, EC 1.2.5.1). Catalysed by pyruvate dehydrogenase (quinone): CUJ90_09185, CUJ90_20195, CUJ90_26420.
  Acetate <=> Acetyl-CoA. Succinyl-CoA + Acetate <=> Acetyl-CoA + Succinate (R10343, EC 2.8.3.18). Catalysed by succinyl-CoA:acetate CoA-transferase: CUJ90_19110.
  Acetyl-CoA => Malonyl-CoA. ATP + Acetyl-CoA + HCO3- <=> ADP + Orthophosphate + Malonyl-CoA (R00742, EC 6.4.1.2). Catalysed by acetyl-CoA carboxylase, biotin carboxylase subunit: accC (CUJ90_15670), accC (CUJ90_31400); acetyl-CoA carboxylase carboxyl transferase subunit alpha: CUJ90_06580; acetyl-CoA carboxylase carboxyl transferase subunit beta: CUJ90_24395; acetyl-CoA carboxylase biotin carboxyl carrier protein: CUJ90_15665, CUJ90_31385, CUJ90_31405.
  Acetyl-CoA => alpha-Isopropylmalate. alpha-Isopropylmalate + CoA <=> Acetyl-CoA + 3-Methyl-2-oxobutanoic acid + H2O (R01213, EC 2.3.3.13). Catalysed by 2-isopropylmalate synthase: CUJ90_05165, leuA (CUJ90_12145).
  (R)-Lactate => Pyruvate. (R)-Lactate + 2 Ferricytochrome c <=> Pyruvate + 2 Ferrocytochrome c + 2 H+ (R00197, EC 1.1.2.4). Catalysed by D-lactate dehydrogenase (cytochrome): CUJ90_02455.
  (R)-Lactate <=> Pyruvate. (R)-Lactate + NAD+ <=> Pyruvate + NADH + H+ (R00704, EC 1.1.1.28). Catalysed by D-lactate dehydrogenase: CUJ90_02790.
  Phosphoenolpyruvate => Pyruvate. Nucleoside triphosphate + Pyruvate <=> NDP + Phosphoenolpyruvate (R02320, EC 2.7.1.40). Catalysed by pyruvate kinase: pyk.
  Oxaloacetate <=> Phosphoenolpyruvate. GTP + Oxaloacetate <=> GDP + Phosphoenolpyruvate + CO2 (R00431, EC 4.1.1.32). Catalysed by phosphoenolpyruvate carboxykinase (GTP): CUJ90_00250.
  Oxaloacetate <=> Phosphoenolpyruvate. ITP + Oxaloacetate <=> IDP + Phosphoenolpyruvate + CO2 (R00726, EC 4.1.1.32). Catalysed by phosphoenolpyruvate carboxykinase (GTP): CUJ90_00250.
  (S)-Malate <=> Fumarate. (S)-Malate <=> Fumarate + H2O (R01082, EC 4.2.1.2). Catalysed by fumarate hydratase, class I: CUJ90_05620; fumarate hydratase, class II: fumC (CUJ90_13405).
  (S)-Malate <=> Oxaloacetate. (S)-Malate + FAD <=> Oxaloacetate + FADH2 (R01257, EC 1.1.5.4). Catalysed by malate dehydrogenase (quinone): mqo (CUJ90_23035).
  Ethanol <=> Acetaldehyde. Ethanol + NADP+ <=> Acetaldehyde + NADPH + H+ (R00746, EC 1.1.1.2). Catalysed by alcohol dehydrogenase (NADP+): CUJ90_31655; alcohol dehydrogenase (NADP+): CUJ90_18515.
  Acetaldehyde <=> Acetate. Acetaldehyde + NAD+ + H2O <=> Acetate + NADH + H+ (R00710, EC 1.2.1.3). Catalysed by aldehyde dehydrogenase (NAD+): CUJ90_04075, CUJ90_09805, CUJ90_26200, CUJ90_26600, CUJ90_30730.
  Acetaldehyde <=> Acetate. Acetaldehyde + NADP+ + H2O <=> Acetate + NADPH + H+ (R00711, EC 1.2.1.-). Catalysed by aldehyde dehydrogenase: CUJ90_00165.
  Ethanol <=> Acetaldehyde. Ethanol + NAD+ <=> Acetaldehyde + NADH + H+ (R00754, EC 1.1.1.1). Catalysed by S-(hydroxymethyl)glutathione dehydrogenase / alcohol dehydrogenase: CUJ90_14835, CUJ90_19560; alcohol dehydrogenase, propanol-preferring: CUJ90_08915, CUJ90_09000.
  (R)-S-Lactoylglutathione => (R)-Lactate. (R)-S-Lactoylglutathione + H2O <=> Glutathione + (R)-Lactate (R01736, EC 3.1.2.6). Catalysed by hydroxyacylglutathione hydrolase: CUJ90_00690, gloB (CUJ90_12990).
  (R)-Lactaldehyde <=> Methylglyoxal. (R)-Lactaldehyde + NAD+ <=> Methylglyoxal + NADH + H+ (R02527, EC 1.1.1.79). Catalysed by glyoxylate/hydroxypyruvate reductase: CUJ90_01105, CUJ90_26590.
  (R)-S-Lactoylglutathione <=> Methylglyoxal. (R)-S-Lactoylglutathione <=> Glutathione + Methylglyoxal (R02530, EC 4.4.1.5). Catalysed by lactoylglutathione lyase: gloA (CUJ90_02250).
  Ethanol <=> Acetaldehyde. Ethanol + 2 Ferricytochrome c <=> 2 Ferrocytochrome c + Acetaldehyde + 2 H+ (R05198, EC 1.1.2.8). Catalysed by alcohol dehydrogenase (cytochrome c): CUJ90_09050.
  Ethanol => Acetaldehyde. Ethanol + Ubiquinone <=> Acetaldehyde + Ubiquinol (R09479, EC 1.1.5.5). Catalysed by alcohol dehydrogenase (quinone), cytochrome c subunit: CUJ90_09110, CUJ90_09435, CUJ90_32240.

[Other genes on the map]
  CUJ90_09625: bifunctional glyoxylate/hydroxypyruvate reductase B [K00090; EC 1.1.1.79, 1.1.1.81, 1.1.1.215]
  CUJ90_13310: D-glycerate dehydrogenase [K00090; EC 1.1.1.79, 1.1.1.81, 1.1.1.215]
  CUJ90_31370: D-glycerate dehydrogenase [K00090; EC 1.1.1.79, 1.1.1.81, 1.1.1.215]

The pathway described above: Pyruvate metabolism - Paraburkholderia terricola
KEGG pathway pts00620
Class: Metabolism > Carbohydrate metabolism

[Modules complete in this genome]
  Phosphate acetyltransferase-acetate kinase pathway, acetyl-CoA => acetate (M00579)
  CAM (Crassulacean acid metabolism), dark (M00168)
  Pyruvate oxidation, pyruvate => acetyl-CoA (M00307)
